Organism: Shimia gijangensis. Proteins placed by automatic annotation (unreviewed entries).

Member: aldose 1-epimerase (EC 5.1.3.3). Genes: SAMN05444000_10288 (A0A1M6CKM1)
  alpha-D-glucose = beta-D-glucose [RHEA:10264]

Pathway: hexose metabolism (carbohydrate metabolism) in Shimia gijangensis.
